Organism: Sorghum bicolor
Source: MapMan bin assignment (PLAZA 5.0)

Genes assigned to this bin (3):
- LOC8078696 (fructose-bisphosphate aldolase, cytoplasmic isozyme)
- LOC8082275
- LOC8084524 (fructose-bisphosphate aldolase 1, cytoplasmic)

MapMan bin: Cellular respiration > glycolysis > cytosolic glycolysis > fructose-bisphosphate aldolase (FBA)
Identifier: 2.1.1.2
Parent bin: Cellular respiration > glycolysis > cytosolic glycolysis
